Organism: Populus trichocarpa
Source: MapMan bin assignment (PLAZA 5.0)

Genes assigned to this bin (1):
- LOC7474728 (tRNA-specific adenosine deaminase TAD2)

MapMan bin: RNA processing > RNA modification > adenosine deamination > TAD2-TAD3 tRNA adenosine deaminase complex > component TAD2
Identifier: 16.5.1.2.1
Parent bin: RNA processing > RNA modification > adenosine deamination > TAD2-TAD3 tRNA adenosine deaminase complex
